Pentose and glucuronate interconversions - Amborella trichopoda
KEGG pathway atr00040
Organism: Amborella trichopoda (Eukaryotes > Plants > Basal angiosperms > Amborella family)
Genes are placed on KEGG's reference pathway by orthology. The organism may not use every step.
Class: Metabolism > Carbohydrate metabolism

Pectin degradation (module M00081, complete in this genome)
1) Pectin => Pectate. Pectin + n H2O <=> n Methanol + Pectate (R02362, EC 3.1.1.11). Catalysed by pectinesterase: 110007106, PME31 (18422056), 18423915, 18423934, 18423947, 18423949, 18428095, 18429269, 18431298, 18431458, 18431463, 18433421, 18433718, 18433719, 18438741, 18439039, 18439384, 18441378, 18442634, 18442773, PE11 (18442924), 18443478.
2) Pectate => Digalacturonate. Pectate + H2O <=> Digalacturonate + Pectate (R02360, EC 3.2.1.15). Catalysed by polygalacturonase: 18422926, 18428417, 18428457, QRT2 (18428944), 18429695, 18429696, 18433046, 18435253, 18435660, 18435662, 18440922.
3) Digalacturonate => D-Galacturonate. Digalacturonate + H2O <=> 2 D-Galacturonate (R07413, EC 3.2.1.67). Catalysed by galacturan 1,4-alpha-galacturonidase: 18429600, 18435279, 18435281, 18435283, 18435358, 18438523, 18440926, 18444939, 18446037, 18446038.

UDP-GlcA biosynthesis, myo-inositol => GlcA => UDP-GlcA (module M00994, complete in this genome)
1) myo-Inositol => D-Glucuronate. myo-Inositol + Oxygen <=> D-Glucuronate + H2O (R01184, EC 1.13.99.1). Catalysed by inositol oxygenase: 18443534, 18443536.
2) D-Glucuronate <=> D-Glucuronate 1-phosphate. ATP + D-Glucuronate <=> ADP + D-Glucuronate 1-phosphate (R01476, EC 2.7.1.43). Catalysed by glucuronokinase: 18433523, 18446205.
3) D-Glucuronate 1-phosphate <=> UDP-glucuronate. UTP + D-Glucuronate 1-phosphate <=> Diphosphate + UDP-glucuronate (R01381, EC 2.7.7.64). Catalysed by UDP-sugar pyrophosphorylase: USP (18424675).

Further reactions
* UDP-glucose <=> UDP-glucuronate. UDP-glucose + H2O + 2 NAD+ <=> UDP-glucuronate + 2 NADH + 2 H+ (R00286, EC 1.1.1.22). Catalysed by UDPglucose 6-dehydrogenase: UGD3 (18427956).
* D-Glucuronate <=> L-Gulonate. L-Gulonate + NADP+ <=> D-Glucuronate + NADPH + H+ (R01481, EC 1.1.1.2). Catalysed by alcohol dehydrogenase (NADP+): 18423497, 18436290, 18437703.
* Xylitol <=> D-Xylulose. Xylitol + NAD+ <=> D-Xylulose + NADH + H+ (R01896, EC 1.1.1.14). Catalysed by L-iditol 2-dehydrogenase: 18447785.
* D-Xylulose <=> D-Xylulose 5-phosphate. ATP + D-Xylulose <=> ADP + D-Xylulose 5-phosphate (R01639, EC 2.7.1.17). Catalysed by xylulokinase: XK-2 (18426735).
* D-Glucose 1-phosphate => UDP-glucose. UTP + D-Glucose 1-phosphate <=> Diphosphate + UDP-glucose (R00289, EC 2.7.7.64, 2.7.7.9). Catalysed by UTP--glucose-1-phosphate uridylyltransferase: 18445623; UDP-sugar pyrophosphorylase: USP.
* D-Xylose <=> D-Xylulose (R01432, EC 5.3.1.5). Catalysed by xylose isomerase: 18435475.
* Pectate => D-Galacturonate. Pectate + H2O <=> D-Galacturonate + Pectate (R01982, EC 3.2.1.15, 3.2.1.67). Catalysed by polygalacturonase: 18422926, 18428417, 18428457, QRT2, 18429695, 18429696, 18433046, 18435253, 18435660, 18435662, 18440922; galacturan 1,4-alpha-galacturonidase: 18429600, 18435279, 18435281, 18435283, 18435358, 18438523, 18440926, 18444939, 18446037, 18446038.
* Pectate => 4-(4-Deoxy-alpha-D-gluc-4-enuronosyl)-D-galacturonate. Pectate <=> 4-(4-Deoxy-alpha-D-gluc-4-enuronosyl)-D-galacturonate + Pectate (R02361, EC 4.2.2.2). Catalysed by pectate lyase: 18421547, 18426043, 18426977, 18429204, 18431947, 18432108, 18432111, 18437277, 18438386, 18441978, 18444157, 18444158.
* D-Ribulose 5-phosphate <=> D-Xylulose 5-phosphate (R01529, EC 5.1.3.1). Catalysed by ribulose-phosphate 3-epimerase: RPE (18431902), 18438186.
* D-Ribulose <=> D-Ribulose 5-phosphate. ATP + D-Ribulose <=> ADP + D-Ribulose 5-phosphate (R01526, EC 2.7.1.47). Catalysed by D-ribulokinase: 18435493; D-ribulokinase: XK-1 (18424258).

Modules complete in this genome
* Pectin degradation (M00081)
* UDP-GlcA biosynthesis, myo-inositol => GlcA => UDP-GlcA (M00994)
